Protoheme biosynthesis in Salmonella enterica subsp. enterica serovar Typhi

Class: Porphyrin-containing compound metabolism. Proteins placed by automatic annotation (unreviewed entries).

Other members. Genes: hemY (t3362, Q8Z398)
